Urea cycle in Salicibibacter cibarius

Class: Nitrogen metabolism. Proteins placed by automatic annotation (unreviewed entries).

Sub-pathway: L-ornithine and urea from L-arginine
Step 1 of 1: arginase (EC 3.5.3.1). Genes: rocF (HUG15_10100, A0A7T6Z2S7)
  L-arginine + H2O = urea + L-ornithine [RHEA:20569]
